EMBL GEMs Oceanobacillus sojae SK 2: Glycine, serine and threonine metabolism
Organism: Oceanobacillus sojae SK 2
4 reactions and 4 genes.
The model file names no subsystems; reactions are grouped by the subsystem or pathway that their identifiers have in BiGG, VMH, KEGG or MetaCyc, so a group may be only a fragment of its pathway.

- Betaine aldehyde + H2O + NAD+ => Glycine betaine + 2 H+ + NADH in the cytosol. Betaine-aldehyde dehydrogenase (EC 1.2.1.8), encoded by WP_077601804.1 or WP_077603339.1.
- Glycine betaine + L-Homocysteine => L-Methionine + N,N-Dimethylglycine in the cytosol. Betaine-homocysteine S-methyltransferase (EC 2.1.1.5), no gene assigned.
- FAD + H2O + N,N-Dimethylglycine <=> FADH2 + Formaldehyde + Sarcosine in the cytosol. DMGDH, no gene assigned.
- Glycine + H+ + Lipoylprotein => CO2 + S Aminomethyldihydrolipoylprotein in the cytosol. Glycine-cleavage complex (EC 1.4.4.2), encoded by WP_077601331.1 and WP_077601332.1.

Genes: WP_077601804.1, WP_077603339.1, WP_077601331.1, WP_077601332.1